Response to heavy metals

Organism: Solanum lycopersicum
Source: Plant Reactome R-SLY-9618278; GO: response to abiotic stimulus (GO:0009628)

Inferred computationally, by protein orthology, from the curated rice pathway; names of forms and residue numbers follow that pathway's proteins.

Part of: Responses to stimuli: abiotic stimuli and stresses
Sub-pathways:
- Arsenic uptake and detoxification
- Response to Aluminum stress

Genes (sub-pathways included) (22): ABCB21, ABCC6, ABCI4, LOC101055507, LOC101244210, LOC101245696, LOC101246598, LOC101247873, LOC101249226, LOC101250658, LOC101254354, LOC101261964, LOC101262767, LOC101266441, NRAMP1, PIP2-4, PIP2-6, Solyc02g083510.3, Solyc06g068600.3, Solyc09g007760.3, Solyc09g007765.1, Solyc12g036160.2